7,8-dihydroneopterin triphosphate biosynthesis in Paenibacillus prosopidis

Class: Cofactor biosynthesis. Proteins placed by automatic annotation (unreviewed entries).

Sub-pathway: 7,8-dihydroneopterin triphosphate from GTP
Step 1 of 1: GTP cyclohydrolase I (EC 3.5.4.16). Genes: folE2 (DFP97_106149, A0A368W1U5), folE (DFP97_101175, A0A368W772)
  GTP + H2O = 7,8-dihydroneopterin 3'-triphosphate + formate + H(+) [RHEA:17473]
